Pathway: Glycerophospholipid metabolism - Thiothrix unzii
KEGG pathway tun00564
Organism: Thiothrix unzii (Prokaryotes > Bacteria > other Gammaproteobacteria > Thiothrix)
Derived from the reference map by orthology, which does not show that the pathway is active here.
Only part of this genome's gene assignments is listed here.
Class: Metabolism > Lipid metabolism

## Phosphatidylcholine (PC) biosynthesis, PE => PC (module M00091, complete in this genome)
Step 1: Phosphatidylethanolamine => Phosphatidyl-N-methylethanolamine. S-Adenosyl-L-methionine + Phosphatidylethanolamine <=> S-Adenosyl-L-homocysteine + Phosphatidyl-N-methylethanolamine (R02056, EC 2.1.1.17). Catalysed by phosphatidylethanolamine/phosphatidyl-N-methylethanolamine N-methyltransferase: J9260_09435.
Step 2: Phosphatidyl-N-methylethanolamine => Phosphatidyl-N-dimethylethanolamine. S-Adenosyl-L-methionine + Phosphatidyl-N-methylethanolamine <=> S-Adenosyl-L-homocysteine + Phosphatidyl-N-dimethylethanolamine (R03424, EC 2.1.1.71). Catalysed by phosphatidylethanolamine/phosphatidyl-N-methylethanolamine N-methyltransferase: J9260_09435.
Step 3: Phosphatidyl-N-dimethylethanolamine => Phosphatidylcholine. S-Adenosyl-L-methionine + Phosphatidyl-N-dimethylethanolamine <=> S-Adenosyl-L-homocysteine + Phosphatidylcholine (R01320, EC 2.1.1.71). Catalysed by phosphatidylethanolamine/phosphatidyl-N-methylethanolamine N-methyltransferase: J9260_09435.

## Phosphatidylethanolamine (PE) biosynthesis, PA => PS => PE (module M00093, complete in this genome)
Step 1: Phosphatidate => CDP-diacylglycerol. CTP + Phosphatidate <=> Diphosphate + CDP-diacylglycerol (R01799, EC 2.7.7.41). Catalysed by phosphatidate cytidylyltransferase: J9260_09485.
Step 2: CDP-diacylglycerol => Phosphatidylserine. CDP-diacylglycerol + L-Serine <=> CMP + Phosphatidylserine (R01800, EC 2.7.8.8). Catalysed by CDP-diacylglycerol---serine O-phosphatidyltransferase: pssA (J9260_04170).
Step 3: Phosphatidylserine => Phosphatidylethanolamine. Phosphatidylserine <=> Phosphatidylethanolamine + CO2 (R02055, EC 4.1.1.65). Catalysed by phosphatidylserine decarboxylase: psd (J9260_08675).

## Further reactions
- 1,2-Diacyl-sn-glycerol => Phosphatidate. ATP + 1,2-Diacyl-sn-glycerol <=> ADP + Phosphatidate (R02240, EC 2.7.1.107). Catalysed by diacylglycerol kinase (ATP): J9260_11300.
- Diacylglycerylhomoserine => Diacylglyceryl-N,N,N-trimethylhomoserine. Diacylglycerylhomoserine + 3 S-Adenosyl-L-methionine <=> Diacylglyceryl-N,N,N-trimethylhomoserine + 3 S-Adenosyl-L-homocysteine (R09073). Catalysed by S-adenosylmethionine-diacylgycerolhomoserine-N-methlytransferase: J9260_04035.
- sn-Glycerol 3-phosphate <=> Glycerone phosphate. sn-Glycerol 3-phosphate + NAD+ <=> Glycerone phosphate + NADH + H+ (R00842, EC 1.1.1.94). Catalysed by glycerol-3-phosphate dehydrogenase (NAD(P)+): J9260_01525.
- 1-Acyl-sn-glycerol 3-phosphate => Phosphatidate. Phosphatidate + CoA <=> 1-Acyl-sn-glycerol 3-phosphate + Acyl-CoA (R02241, EC 2.3.1.51). Catalysed by 1-acyl-sn-glycerol-3-phosphate acyltransferase: J9260_00640.
- sn-Glycerol 3-phosphate <=> Glycerone phosphate. sn-Glycerol 3-phosphate + NADP+ <=> Glycerone phosphate + NADPH + H+ (R00844, EC 1.1.1.94). Catalysed by glycerol-3-phosphate dehydrogenase (NAD(P)+): J9260_01525.
- sn-Glycerol 3-phosphate => 1-Acyl-sn-glycerol 3-phosphate. Acyl phosphate + sn-Glycerol 3-phosphate <=> 1-Acyl-sn-glycerol 3-phosphate + Orthophosphate (R12241, EC 2.3.1.275). Catalysed by acyl phosphate:glycerol-3-phosphate acyltransferase: plsY (J9260_13110).
- 2-Acyl-sn-glycero-3-phosphoethanolamine => Phosphatidylethanolamine. Acyl-[acyl-carrier protein] + 2-Acyl-sn-glycero-3-phosphoethanolamine <=> Acyl-carrier protein + Phosphatidylethanolamine (R04864, EC 2.3.1.40). Catalysed by acyl-[acyl-carrier-protein]-phospholipid O-acyltransferase / long-chain-fatty-acid--[acyl-carrier-protein] ligase: J9260_12015.
- CDP-diacylglycerol => Phosphatidylglycerophosphate. CDP-diacylglycerol + sn-Glycerol 3-phosphate <=> CMP + Phosphatidylglycerophosphate (R01801, EC 2.7.8.5). Catalysed by CDP-diacylglycerol---glycerol-3-phosphate 3-phosphatidyltransferase: pgsA (J9260_04545).
- Phosphatidylglycerophosphate => Phosphatidylglycerol. Phosphatidylglycerophosphate + H2O <=> Phosphatidylglycerol + Orthophosphate (R02029, EC 3.1.3.27). Catalysed by phosphatidylglycerophosphatase A: J9260_11450.
- CDP-diacylglycerol + Phosphatidylglycerol => Cardiolipin. Phosphatidylglycerol + CDP-diacylglycerol <=> Cardiolipin + CMP (R02030, EC 2.7.8.41). Catalysed by cardiolipin synthase (CMP-forming): J9260_05130.
- Phosphatidylglycerol => Cardiolipin. 2 Phosphatidylglycerol <=> Cardiolipin + Glycerol (R07390, EC 2.7.8.-). Catalysed by cardiolipin synthase A/B: cls (J9260_12720).

## Modules complete in this genome
- Phosphatidylcholine (PC) biosynthesis, PE => PC (M00091)
- Phosphatidylethanolamine (PE) biosynthesis, PA => PS => PE (M00093)
